A KEGG organism pathway
Organism: Eggerthella sp. YY7918 (Prokaryotes > Bacteria > Actinomycetota > Eggerthella)
The steps and any description are KEGG's general ones. This genome's genes are matched to them by orthology.

[Reactions]
2,4-Diamino-6-nitrotoluene <=> 2,4-Diamino-6-hydroxylaminotoluene (R08034, EC 1.12.99.6, 1.2.7.1). Catalysed by pyruvate ferredoxin oxidoreductase alpha subunit: PorA (EGYY_23130); pyruvate ferredoxin oxidoreductase beta subunit: PorB (EGYY_23120); pyruvate ferredoxin oxidoreductase gamma subunit: PorG (EGYY_23140); hydrogenase small subunit: HyaA (EGYY_12330).

Name of this pathway: Nitrotoluene degradation - Eggerthella sp. YY7918
KEGG pathway eyy00633
Class: Metabolism > Xenobiotics biodegradation and metabolism
